Gut microbiome atlas model msp_0962: Fatty acid biosynthesis
Organism: unclassified Anaerotruncus (metagenomic species pangenome msp_0962)
17 reactions.
The model file names no subsystems; reactions are grouped by the subsystem or pathway that their identifiers have in BiGG, VMH, KEGG or MetaCyc, so a group may be only a fragment of its pathway.

1. Acetyl-CoA:carbon-dioxide ligase (ADP-forming) (rxn00533), EC 6.4.1.2
   ATP + Acetyl-CoA + H2CO3 ⇌ ADP + Phosphate + H+ + Malonyl-CoA  (cytosol)

2. (3R)-3-Hydroxypalmitoyl-[acyl-carrier-protein]:NADP+ oxidoreductase (rxn05336), EC 1.1.1.100, 2.3.1.85, 2.3.1.86
   NADPH + H+ + 3-oxohexadecanoyl-acp → NADP + R-3-hydroxypalmitoyl-acyl-carrierprotein-  (cytosol)

3. (3R)-3-Hydroxyhexanoyl-[acyl-carrier-protein]:NADP+ oxidoreductase (rxn05337), EC 1.1.1.100, 2.3.1.85, 2.3.1.86
   NADPH + H+ + 3-Oxohexanoyl-[acp] → NADP + D-3-Hydroxyhexanoyl-[acp]  (cytosol)

4. (3R)-3-Hydroxydecanoyl-[acyl-carrier-protein]:NADP+ oxidoreductase (rxn05338), EC 1.1.1.100, 2.3.1.85, 2.3.1.86
   NADPH + H+ + 3-oxodecanoyl-acp → NADP + (R)-3-Hydroxydecanoyl-[acyl-carrier protein]  (cytosol)

5. (3R)-3-Hydroxybutanoyl-[acyl-carrier protein]:NADP+ oxidoreductase (rxn05339), EC 1.1.1.100, 2.3.1.85, 2.3.1.86
   NADP + (R)-3-Hydroxybutanoyl-[acyl-carrier protein] ⇌ NADPH + H+ + Acetoacetyl-ACP  (cytosol)

6. (3R)-3-Hydroxydodecanoyl-[acyl-carrier-protein]:NADP+ oxidoreductase (rxn05340), EC 1.1.1.100, 2.3.1.85, 2.3.1.86
   NADPH + H+ + 3-oxododecanoyl-acp → NADP + D-3-Hydroxydodecanoyl-[acp]  (cytosol)

7. (3R)-3-Hydroxyoctanoyl-[acyl-carrier-protein]:NADP+ oxidoreductase (rxn05341), EC 1.1.1.100, 2.3.1.85, 2.3.1.86
   NADPH + H+ + 3-oxooctanoyl-acp → NADP + (R)-3-Hydroxyoctanoyl-[acyl-carrier protein]  (cytosol)

8. (3R)-3-Hydroxytetradecanoyl-[acyl-carrier-protein]:NADP+ (rxn05342), EC 1.1.1.100, 2.3.1.85, 2.3.1.86
   NADPH + H+ + 3-oxotetradecanoyl-acp → NADP + HMA  (cytosol)

9. Oleoyl-[acyl-carrier-protein] hydrolase (rxn06033), EC 2.3.1.85, 3.1.2.14
   H2O + hexadecanoyl-acp → H+ + Palmitate + ACP  (cytosol)

10. Palmitate:CoA ligase (AMP-forming) (rxn00947), EC 6.2.1.3
   ATP + CoA + H+ + Palmitate → PPi + AMP + Palmitoyl-CoA  (cytosol)

11. Oleoyl-[acyl-carrier-protein] hydrolase (rxn06251), EC 3.1.2.14
   H2O + Octadecenoyl-ACP → H+ + Oleate + ACP  (cytosol)

12. Dodecanoyl-[acyl-carrier-protein] hydrolase (rxn06556), EC 3.1.2.21, 3.1.2.14
   H2O + Dodecanoyl-ACP → H+ + ddca + ACP  (cytosol)

13. 3oxoacyl-acp reductase (c18:0) (rxn07577), EC 1.1.1.100
   NADPH + H+ + 3-Oxostearoyl-[acp] → NADP + 3-Hydroxystearoyl-[acp]  (cytosol)

14. fatty-acyl-ACP hydrolase (rxn08433), EC 3.1.2.14, 3.1.2.-
   H2O + Decanoyl-ACP → H+ + Decanoate + ACP  (cytosol)

15. fatty-acyl-ACP hydrolase (rxn08434), EC 3.1.2.14
   H2O + Myristoyl-ACP → H+ + Myristic acid + ACP  (cytosol)

16. fatty-acyl-ACP hydrolase (rxn08438), EC 3.1.2.14, 3.1.2.-
   H2O + Octanoyl-ACP → H+ + octanoate + ACP  (cytosol)

17. fatty-acyl-ACP hydrolase (rxn09456), EC 3.1.2.14
   H2O + Octadecanoyl-ACP → H+ + ocdca + ACP  (cytosol)